Organism: Iodobacter ciconiae H11R3, genome GCF_003952345.1 (Betaproteobacteria); 7 of 12 orthologous groups of one pathway present.

- ribA, GTP cyclohydrolase II (COG0807; EC 3.5.4.25): EJO50_RS07240 (WP_125972848.1, 368 aa)
- RibD1, Diaminohydroxyphosphoribosylaminopyrimidine deaminase (COG0117; EC 3.5.4.26): EJO50_RS07355 (WP_233702190.1, 382 aa)
- RibD2, 5-amino-6-(5-phosphoribosylamino)uracil reductase (COG1985; EC 1.1.1.193): EJO50_RS07355 (WP_233702190.1, 382 aa)
- RibB, 3,4-dihydroxy-2-butanone 4-phosphate synthase (COG0108; EC 4.1.99.12): EJO50_RS07240 (WP_125972848.1, 368 aa)
- RibE, 6,7-dimethyl-8-ribityllumazine synthase (COG0054; EC 2.5.1.78): EJO50_RS07235 (WP_125972846.1, 157 aa)
- RibC, Riboflavin synthase (COG0307; EC 2.5.1.9): EJO50_RS07345 (WP_125972889.1, 235 aa)
- RibF1, FAD synthase (COG0196; EC 2.7.7.2): EJO50_RS07775 (WP_125973045.1, 306 aa)
Not found in this genome: gch3 (COG2429), ArfB (COG1402), RibCA (COG1731), RifK (COG1339), RibL (COG0615)

Pathway or system: Riboflavin/FAD biosynthesis.
